MapMan bin: Vesicle trafficking > post-Golgi trafficking > vesicle tethering > RAB-GTPase activation
Species: Durio zibethinus
Database: MapMan bin assignment (PLAZA 5.0)
Identifier: 22.3.4.2
Parent bin: Vesicle trafficking > post-Golgi trafficking > vesicle tethering
Child terms with annotated genes: Vesicle trafficking > post-Golgi trafficking > vesicle tethering > RAB-GTPase activation > RAB-GTPase-activating protein (RAB-GAP) (30)

Vesicle trafficking > post-Golgi trafficking > vesicle tethering > RAB-GTPase activation > RAB-GTPase-activating protein (RAB-GAP) (30):
- Duzib068G1200
- Duzib084G0627
- Duzib093G0050
- Duzib106G1380
- Duzib106G1592
- Duzib114G0575
- Duzib128G1061
- Duzib133G0011
- Duzib133G0790
- Duzib138G0261
- Duzib138G0438
- Duzib138G1525
- Duzib150G0644
- Duzib151G0193
- Duzib151G0336
- Duzib151G0372
- Duzib168G1099
- Duzib168G1193
- Duzib170G0868
- Duzib170G0992
- Duzib187G1288
- Duzib187G1570
- Duzib205G0825
- Duzib205G1153
- Duzib211G0460
- Duzib212G0895
- Duzib213G0104
- Duzib268G0117
- Duzib268G0317
- Duzib268G0677
